Pathway: Propanoate metabolism - Marinivivus vitaminiproducens
KEGG pathway mvp00640
Organism: Marinivivus vitaminiproducens (Prokaryotes > Bacteria > Alphaproteobacteria > Marinivivus)
Derived from the reference map by orthology, which does not show that the pathway is active here.
Only part of this genome's gene assignments is listed here.
Class: Metabolism > Carbohydrate metabolism

Reactions:
Propanoyl-CoA <=> Propionyladenylate. Propionyladenylate + CoA <=> AMP + Propanoyl-CoA (R00926, EC 6.2.1.1). Catalysed by acetyl-CoA synthetase: acs (P4R82_14415).
Propionyladenylate <=> Propanoate. ATP + Propanoate <=> Diphosphate + Propionyladenylate (R01354, EC 6.2.1.1). Catalysed by acetyl-CoA synthetase: acs.
Succinate <=> Succinyl-CoA. ATP + Succinate + CoA <=> ADP + Orthophosphate + Succinyl-CoA (R00405, EC 6.2.1.5). Catalysed by succinyl-CoA synthetase alpha subunit: sucD (P4R82_19595).
